# Secondary metabolism > phenolics > flavonoid biosynthesis > dihydroflavonols > flavanone 3-hydroxylase

Organism: Zea mays
Source: MapMan bin assignment (MapMan store resource 537)

Genes assigned to this bin (1):
- LOC542712 (uncharacterized LOC542712)

Identifier: 9.2.2.5.3
Parent bin: Secondary metabolism > phenolics > flavonoid biosynthesis > dihydroflavonols
